# Multi-process regulation > circadian clock system > morning element regulation > activation factor (TCP20)

Organism: Pisum sativum
Source: MapMan bin assignment (PLAZA 5.0)

Genes assigned to this bin (1):
- Psat3g162880

Identifier: 27.1.5.2
Parent bin: Multi-process regulation > circadian clock system > morning element regulation
